RNA processing > organelle machinery > RNA modification > C-to-U RNA editing > PPR-type RNA editing factor activities > RNA editing factor (AEF1)
Quercus lobata, MapMan bin assignment (PLAZA 5.0)

Identifier: 16.11.3.3.4.43
Parent bin: RNA processing > organelle machinery > RNA modification > C-to-U RNA editing > PPR-type RNA editing factor activities

Genes assigned to this bin (1):
- LOC115986633 (Tetratricopeptide repeat (TPR)-like superfamily protein)
